L-methionine biosynthesis via salvage pathway in Pseudomonas kairouanensis

Class: Amino-acid biosynthesis. Proteins placed by automatic annotation (unreviewed entries).

Sub-pathway: L-methionine from S-methyl-5-thio-alpha-D-ribose 1-phosphate
Step 1 of 6: S-methyl-5-thioribose-1-phosphate isomerase (EC 5.3.1.23). Genes: mtnA (DYL59_02570, A0A4Z0B0K9)
  5-(methylsulfanyl)-alpha-D-ribose 1-phosphate = 5-(methylsulfanyl)-D-ribulose 1-phosphate [RHEA:19989]
  5-deoxy-alpha-D-ribose 1-phosphate = 5-deoxy-D-ribulose 1-phosphate [RHEA:61296]
Step 5 of 6: acireductone dioxygenase (Ni(2+)-requiring) (EC 1.13.11.53); acireductone dioxygenase (Fe(2+)-requiring) (EC 1.13.11.54). Genes: mtnD (DYL59_13550, A0A4Z0AR88)
  1,2-dihydroxy-5-(methylsulfanyl)pent-1-en-3-one + O2 = 3-(methylsulfanyl)propanoate + CO + formate + 2 H(+) [RHEA:14161]
  1,2-dihydroxy-5-(methylsulfanyl)pent-1-en-3-one + O2 = 4-methylsulfanyl-2-oxobutanoate + formate + 2 H(+) [RHEA:24504]
